# Vesicle trafficking > post-Golgi trafficking > vesicle tethering > TRAPP-II complex-specific components > component TRAPPC13

Organism: Aegilops tauschii
Source: MapMan bin assignment (PLAZA 5.0)

Genes assigned to this bin (1):
- AET1Gv20440700

Identifier: 22.3.4.6.4
Parent bin: Vesicle trafficking > post-Golgi trafficking > vesicle tethering > TRAPP-II complex-specific components
